# Taurine and hypotaurine metabolism - Streptomyces secundicynarae
KEGG pathway ssec00430
Organism: Streptomyces secundicynarae (Prokaryotes > Bacteria > Actinomycetota > Streptomyces)
Projected from a reference pathway through KEGG orthologs, so not all of it need apply to this organism.
Only part of this genome's gene assignments is listed here.
Class: Metabolism > Metabolism of other amino acids

Reactions
* Acetyl-CoA <=> Acetyl phosphate. Acetyl-CoA + Orthophosphate <=> CoA + Acetyl phosphate (R00230, EC 2.3.1.8). Catalysed by phosphate acetyltransferase: pta (ABZO29_15215).

Modules complete in this genome
* Phosphate acetyltransferase-acetate kinase pathway, acetyl-CoA => acetate (M00579)
